Organism: Nicotiana sylvestris. Proteins placed by automatic annotation (unreviewed entries).

Sub-pathway: isopentenyl diphosphate from 1-deoxy-D-xylulose 5-phosphate
Step 1 of 6: 1-deoxy-D-xylulose-5-phosphate reductoisomerase (EC 1.1.1.267). Genes: LOC104224492 (A0A1U7W774)
  2-C-methyl-D-erythritol 4-phosphate + NADP(+) = 1-deoxy-D-xylulose 5-phosphate + NADPH + H(+) [RHEA:13717]
Step 4 of 6: 2-C-methyl-D-erythritol 2,4-cyclodiphosphate synthase (EC 4.6.1.12). Genes: S6A6C0, LOC104210807 (A0A1U7UZB5)
  4-CDP-2-C-methyl-D-erythritol 2-phosphate = 2-C-methyl-D-erythritol 2,4-cyclic diphosphate + CMP [RHEA:23864]

Not placed at a step:
Other members. Genes: LOC104250071 (A0A1U7YPA5)

Pathway: isopentenyl diphosphate biosynthesis via DXP pathway (isoprenoid biosynthesis) in Nicotiana sylvestris.
